pyrimidine ribonucleotides interconversion

Organism: Ananas comosus
Source: PineappleCyc enzyme list, placed on PMN pathways by enzyme name (computationally predicted pathway/genome database)

Reactions in order:
1. 2 H2O + UTP => 2 H+ + 2 phosphate + UMP (EC 3.6.1.5; RXN-12199)
   no enzyme is linked to this step in the database
   follows step 5
2. UDP + H2O => phosphate + UMP + H+ (EC 3.6.1.6; RXN-12197)
   no enzyme is linked to this step in the database
   follows step 3
3. ATP + UMP => ADP + UDP (EC 2.7.4.22, 2.7.4.14; RXN-12002)
   enzyme: UMP kinase, encoded by Aco014070, Aco019022, Aco004593, Aco017481, Aco025395, Aco023863, Aco007763
   follows step 1
4. H2O + UTP => H+ + phosphate + UDP (EC 3.6.1.15; RXN-12196)
   no enzyme is linked to this step in the database
   follows step 5
5. ATP + UDP => ADP + UTP (EC 2.7.4.6; UDPKIN-RXN)
   no enzyme is linked to this step in the database
   follows step 3
6. ATP + UTP + L-glutamine + H2O => 2 H+ + ADP + phosphate + CTP + L-glutamate (EC 6.3.4.2; CTPSYN-RXN)
   enzyme: CTP synthetase, encoded by Aco027182, Aco016592, Aco005497, Aco013728, Aco004365
7. H2O + CTP => H+ + phosphate + CDP (EC 3.6.1.15; RXN-12195)
   no enzyme is linked to this step in the database
8. ADP + CTP => ATP + CDP (EC 2.7.4.6; CDPKIN-RXN)
   no enzyme is linked to this step in the database
   follows step 6
9. CDP + H2O => phosphate + CMP + H+ (EC 3.6.1.6; RXN-12198)
   no enzyme is linked to this step in the database
   follows step 7, 11
10. 2 H2O + CTP => 2 H+ + 2 phosphate + CMP (EC 3.6.1.5; RXN-12200)
   no enzyme is linked to this step in the database
   follows step 6
11. ATP + CMP <=> ADP + CDP (EC 2.7.4.14, 2.7.4.25; RXN-11832)
   enzyme: CMP kinase, encoded by Aco014070, Aco019022, Aco004593, Aco017481, Aco025395
   follows step 9

Genes (12): Aco014070, Aco019022, Aco004593, Aco017481, Aco025395, Aco023863, Aco007763, Aco027182, Aco016592, Aco005497, Aco013728, Aco004365

Identifier: PWY-5687
Synonyms: pyrimidine biosynthesis
Pathway class: Pyrimidine Nucleotide Biosynthesis
Linked pathways: UMP -> UMP biosynthesis I

Summary (from the reference record of this pathway):
General Background Pyrimidine and purine nucleotides represent fundamental compounds central to both primary metabolism and many aspects of secondary plant metabolism. Involved in many cellular processes, pyrimidines are considered of vital importance for growth, development and reproduction [PMID 16669783, 9576794]. The de novo biosynthesis of pyrimidine ribonucleotides gives rise to uridine-5'-phosphate (UMP) from which all other pyrimidines within the cell are derived. Further phosphotransfer and nucleotide modification reactions (illustrated in this pathway) convert the monophosphate to diphosphate and triphosphate nucleotides. UDP is of special importance as it serves as a glycosyl carrier in a plethora of reactions involved in many primary and secondary metabolism pathways. About This Pathway The pyrimidine nucleotide metabolism enclosing phosphotransfer and nucleotide modification routes appears to connect to a network of interacting metabolic pathways involved in growth and development which is not well understood [PMID 15561724]. The first enzyme of the pathway, uridylate kinase, catalyzes the phosphorylation of UMP to form UDP. The enzyme from plants catalyzes both the formation of UDP and CDP from their corresponding monophosphates, and was thus named UMP/CMP kinase [PMID 15604701]. The conserved glycine-rich sequence GGPG(S/A)GK, a hallmark for all eukaryotic monophosphokinases [PMID 17143579], has been found of significant importance for ATP binding and enzyme catalysis [PMID 1303803]. The next enzyme in the pathway, nucleoside diphosphate kinase (NDK), catalyzes a reaction in which the terminal phosphate of a nucleoside-triphosphate is transferred to a nucleoside-diphosphate - in this case, the transfer of a phosphate from ATP to UDP, forming UTP. The enzyme has a broad substrate specificity, and is involved in the biosynthesis of several nucleoside-triphosphates, including formation of CTP from CDP. In Arabidopsis thaliana the enzyme is encoded by a small gene family and has been demonstrated to mediate polar auxin transport in plants [PMID 15927941] and interact with other proteins conferring stress tolerance [PMID 12506203]. Interconversion between thymidine and cytidine nucleosides is made possible by the glutamine (or ammonia)-dependnet enzyme CTP synthetase.
